Glycolysis in Coraliomargarita akajimensis DSM 45221

Genome GCF_000025905.1 (Verrucomicrobiota); 10 of 18 orthologous groups present.

- Pgi, Glucose-6-phosphate isomerase (COG0166; EC 5.3.1.9): CAKA_RS11550 (WP_013044065.1, 523 aa)
- PfkA, 6-phosphofructokinase, ATP- or PPi-dependent (COG0205; EC 2.7.1.11;EC 2.7.1.90): CAKA_RS06685 (WP_041745726.1, 413 aa), CAKA_RS11485 (WP_013044051.1, 420 aa)
- RbsK, 6-phosphofructokinase, ribokinase family (COG0524; EC 2.7.1.11): CAKA_RS00525 (WP_013041864.1, 323 aa), CAKA_RS01715 (WP_013042110.1, 380 aa), CAKA_RS02995 (WP_013042371.1, 311 aa), CAKA_RS05390 (WP_013042852.1, 326 aa), CAKA_RS05450 (WP_013042864.1, 365 aa), CAKA_RS13735 (WP_013044499.1, 370 aa)
- Fba, Fructose bisphosphate aldolase, class II (COG0191; EC 4.1.2.13): CAKA_RS14725 (WP_013044690.1, 343 aa)
- TpiA, Triosephosphate isomerase (COG0149; EC 5.3.1.1): CAKA_RS14880 (WP_013044722.1, 255 aa)
- GapA, Glyceraldehyde-3-phosphate dehydrogenase (COG0057; EC 1.2.1.12): CAKA_RS14870 (WP_013044720.1, 341 aa)
- Pgk, 3-phosphoglycerate kinase (COG0126; EC 2.7.2.3): CAKA_RS14875 (WP_013044721.1, 397 aa)
- GpmI, Phosphoglycerate mutase, BPG-independent (COG0696; EC 5.4.2.12): CAKA_RS04420 (WP_041745563.1, 525 aa)
- Eno, Enolase (COG0148; EC 4.2.1.11): CAKA_RS12435 (WP_013044241.1, 427 aa)
- PykF, Pyruvate kinase (COG0469; EC 2.7.1.40): CAKA_RS10980 (WP_013043949.1, 477 aa)
Not found in this genome: Glk (COG0837), Hxk (COG5026), OxdD (COG2140), Pfk2 (COG4809), Fba1 (COG3588), FbaB (COG1830), GpmA (COG0588), ApgM (COG3635)
